Pathway: Secondary bile acid biosynthesis - Mycolicibacterium sediminis
KEGG pathway msei00121
Organism: Mycolicibacterium sediminis (Prokaryotes > Bacteria > Actinomycetota > Mycolicibacterium)
Genes are placed on KEGG's reference pathway by orthology. The organism may not use every step.
Class: Metabolism > Lipid metabolism

[Genes]
  MSEDJ_32370: short-chain dehydrogenase [K00076; EC 1.1.1.159]
  MSEDJ_59130: short-chain dehydrogenase [K00076; EC 1.1.1.159]
